Chromatin organisation > nucleosome remodeling > ISWI chromatin remodeling complexes > shared ATPase component (CHR11/CHR17)
Solanum lycopersicum, MapMan bin assignment (PLAZA 5.0)

Identifier: 12.4.2.1
Parent bin: Chromatin organisation > nucleosome remodeling > ISWI chromatin remodeling complexes

Genes assigned to this bin (2):
- LOC101267413 (ISWI chromatin-remodeling complex ATPase CHR11-like)
- LOC101245879 (ISWI chromatin-remodeling complex ATPase CHR11)
